Pathway: Fructose and mannose metabolism - Candidatus Endomicrobiellum trichonymphae Rs-D17 genomovar Ri2008
KEGG pathway rsd00051
Organism: Candidatus Endomicrobiellum trichonymphae Rs-D17 genomovar Ri2008 (Prokaryotes > Bacteria > Elusimicrobiota > Endomicrobiellum)
Derived from the reference map by orthology, which does not show that the pathway is active here.
Only part of this genome's gene assignments is listed here.
Class: Metabolism > Carbohydrate metabolism

## Reactions
  D-Fructose 6-phosphate => D-Fructose 1,6-bisphosphate. ATP + D-Fructose 6-phosphate <=> ADP + D-Fructose 1,6-bisphosphate (R00756, EC 2.7.1.11). Catalysed by 6-phosphofructokinase 1: TGRD_303, TGRD_308.
  D-Fructose 6-phosphate <=> D-Fructose 1,6-bisphosphate. Diphosphate + D-Fructose 6-phosphate <=> Orthophosphate + D-Fructose 1,6-bisphosphate (R00764, EC 2.7.1.90). Catalysed by diphosphate-dependent phosphofructokinase: TGRD_560, TGRD_570.
  D-Fructose 1,6-bisphosphate <=> D-Glyceraldehyde 3-phosphate. D-Fructose 1,6-bisphosphate <=> Glycerone phosphate + D-Glyceraldehyde 3-phosphate (R01068, EC 4.1.2.13). Catalysed by fructose-bisphosphate aldolase, class II: TGRD_286.
  D-Glyceraldehyde 3-phosphate <=> Glycerone phosphate (R01015, EC 5.3.1.1). Catalysed by triosephosphate isomerase (TIM): TGRD_307, TGRD_312.
  D-Fructose 1-phosphate <=> Glycerone phosphate + D-Glyceraldehyde (R02568, EC 4.1.2.13). Catalysed by fructose-bisphosphate aldolase, class II: TGRD_286.
  D-Mannose => D-Mannose 6-phosphate. Protein N(pi)-phospho-L-histidine + D-Mannose <=> Protein histidine + D-Mannose 6-phosphate (R02630, EC 2.7.1.191). Catalysed by mannose PTS system EIIA component: TGRD_430, TGRD_434, TGRD_435.
  D-Allose 6-phosphate <=> D-Allulose 6-phosphate (R09030, EC 5.3.1.6). Catalysed by ribose 5-phosphate isomerase B: TGRD_308, TGRD_313.
